MapMan bin: Cell cycle organisation > mitosis and meiosis > meiotic recombination > DNA strand exchange > HOP2-MND1 presynaptic filament stabilization complex > component HOP2
Species: Glycine max
Database: MapMan bin assignment (PLAZA 5.0)
Identifier: 13.3.5.4.5.2
Parent bin: Cell cycle organisation > mitosis and meiosis > meiotic recombination > DNA strand exchange > HOP2-MND1 presynaptic filament stabilization complex

Genes assigned to this bin (2):
- LOC100810135 (homologous-pairing protein 2 homolog)
- LOC100813353 (homologous-pairing protein 2 homolog)
